EMBL GEMs Pseudomonas balearica DSM 6083 DSM6083 SP1402: Cell Envelope Biosynthesis
Organism: Pseudomonas balearica DSM 6083 DSM6083 SP1402
128 reactions and 46 genes.
The model file names no subsystems; reactions are grouped by the subsystem or pathway that their identifiers have in BiGG, VMH, KEGG or MetaCyc, so a group may be only a fragment of its pathway.

1. 3-oxoacyl-[acyl-carrier-protein] reductase (n-C4:0), EC 1.1.1.100
   Acetoacetyl-ACP + H+ + NADPH <=> (3R)-3-Hydroxyacyl-[acyl-carrier protein] + NADP+  (cytosol)
   Genes: fabG [WP_041106083_1] or CL52_RS00650 [WP_043217816_1] or CL52_RS05220 [WP_043218952_1] or CL52_RS09510 [WP_043220160_1] or CL52_RS18380 [WP_043222317_1]

2. 3-hydroxyacyl-[acyl-carrier-protein] dehydratase (n-C4:0), EC 4.2.1.58
   (3R)-3-Hydroxyacyl-[acyl-carrier protein] => But-2-enoyl-[acyl-carrier protein] + H2O  (cytosol)
   Genes: fabA [WP_041105354_1] or fabZ [WP_043221042_1]

3. Enoyl-[acyl-carrier-protein] reductase (NADH) (n-C4:0), EC 2.3.1.-
   But-2-enoyl-[acyl-carrier protein] + H+ + NADH => Butyryl-ACP (n-C4:0ACP) + NAD+  (cytosol)
   Genes: fabI [WP_043219905_1]

4. 3-oxoacyl-[acyl-carrier-protein] synthase (n-C6:0), EC 2.3.1.86
   Butyryl-ACP (n-C4:0ACP) + H+ + Malonyl-[acyl-carrier protein] => 3-Oxohexanoyl-[acyl-carrier protein] + Acyl carrier protein + CO2  (cytosol)
   Genes: fabF [WP_043219408_1] or fabB [WP_043219752_1] or CL52_RS13780 [WP_043221305_1]

5. 3-oxoacyl-[acyl-carrier-protein] reductase (n-C6:0), EC 2.3.1.86
   3-Oxohexanoyl-[acyl-carrier protein] + H+ + NADPH <=> (R)-3-Hydroxyhexanoyl-[acyl-carrier protein] + NADP+  (cytosol)
   Genes: fabG [WP_041106083_1] or CL52_RS00650 [WP_043217816_1] or CL52_RS05220 [WP_043218952_1] or CL52_RS09510 [WP_043220160_1] or CL52_RS18380 [WP_043222317_1]

6. 3-hydroxyacyl-[acyl-carrier-protein] dehydratase (n-C6:0), EC 4.2.1.59
   (R)-3-Hydroxyhexanoyl-[acyl-carrier protein] => H2O + Trans-Hex-2-enoyl-[acyl-carrier protein]  (cytosol)
   Genes: fabA [WP_041105354_1] or fabZ [WP_043221042_1]

7. Enoyl-[acyl-carrier-protein] reductase (NADH) (n-C6:0), EC 2.3.1.-
   H+ + NADH + Trans-Hex-2-enoyl-[acyl-carrier protein] => Hexanoyl-ACP (n-C6:0ACP) + NAD+  (cytosol)
   Genes: fabI [WP_043219905_1]

8. 3-oxoacyl-[acyl-carrier-protein] synthase (n-C8:0), EC 2.3.1.86
   H+ + Hexanoyl-ACP (n-C6:0ACP) + Malonyl-[acyl-carrier protein] => 3-Oxooctanoyl-[acyl-carrier protein] + Acyl carrier protein + CO2  (cytosol)
   Genes: fabF [WP_043219408_1] or fabB [WP_043219752_1] or CL52_RS13780 [WP_043221305_1]

9. 3-oxoacyl-[acyl-carrier-protein] reductase (n-C8:0), EC 2.3.1.86
   3-Oxooctanoyl-[acyl-carrier protein] + H+ + NADPH <=> (R)-3-Hydroxyoctanoyl-[acyl-carrier protein] + NADP+  (cytosol)
   Genes: fabG [WP_041106083_1] or CL52_RS00650 [WP_043217816_1] or CL52_RS05220 [WP_043218952_1] or CL52_RS09510 [WP_043220160_1] or CL52_RS18380 [WP_043222317_1]

10. 3-hydroxyacyl-[acyl-carrier-protein] dehydratase (n-C8:0), EC 4.2.1.59
   (R)-3-Hydroxyoctanoyl-[acyl-carrier protein] => H2O + Trans-Oct-2-enoyl-[acyl-carrier protein]  (cytosol)
   Genes: fabA [WP_041105354_1] or fabZ [WP_043221042_1]

11. Enoyl-[acyl-carrier-protein] reductase (NADH) (n-C8:0), EC 2.3.1.-
   H+ + NADH + Trans-Oct-2-enoyl-[acyl-carrier protein] => NAD+ + Octanoyl-ACP (n-C8:0ACP)  (cytosol)
   Genes: fabI [WP_043219905_1]

12. 3-oxoacyl-[acyl-carrier-protein] synthase (n-C10:0), EC 2.3.1.86
   H+ + Malonyl-[acyl-carrier protein] + Octanoyl-ACP (n-C8:0ACP) => 3-Oxodecanoyl-[acyl-carrier protein] + Acyl carrier protein + CO2  (cytosol)
   Genes: fabF [WP_043219408_1] or fabB [WP_043219752_1] or CL52_RS13780 [WP_043221305_1]

13. 3-oxoacyl-[acyl-carrier-protein] reductase (n-C10:0), EC 2.3.1.86
   3-Oxodecanoyl-[acyl-carrier protein] + H+ + NADPH <=> (R)-3-Hydroxydecanoyl-[acyl-carrier protein] + NADP+  (cytosol)
   Genes: fabG [WP_041106083_1] or CL52_RS00650 [WP_043217816_1] or CL52_RS05220 [WP_043218952_1] or CL52_RS09510 [WP_043220160_1] or CL52_RS18380 [WP_043222317_1]

14. 3-hydroxyacyl-[acyl-carrier-protein] dehydratase (n-C10:0), EC 4.2.1.59
   (R)-3-Hydroxydecanoyl-[acyl-carrier protein] => H2O + Trans-Dec-2-enoyl-[acyl-carrier protein]  (cytosol)
   Genes: fabA [WP_041105354_1] or fabZ [WP_043221042_1]

15. Enoyl-[acyl-carrier-protein] reductase (NADH) (n-C10:0), EC 2.3.1.-
   H+ + NADH + Trans-Dec-2-enoyl-[acyl-carrier protein] => Decanoyl-ACP (n-C10:0ACP) + NAD+  (cytosol)
   Genes: fabI [WP_043219905_1]

16. 3-oxoacyl-[acyl-carrier-protein] synthase (n-C12:0), EC 2.3.1.86
   Decanoyl-ACP (n-C10:0ACP) + H+ + Malonyl-[acyl-carrier protein] => 3-Oxododecanoyl-[acyl-carrier protein] + Acyl carrier protein + CO2  (cytosol)
   Genes: fabF [WP_043219408_1] or fabB [WP_043219752_1] or CL52_RS13780 [WP_043221305_1]

17. 3-oxoacyl-[acyl-carrier-protein] reductase (n-C12:0), EC 2.3.1.86
   3-Oxododecanoyl-[acyl-carrier protein] + H+ + NADPH <=> (R)-3-Hydroxydodecanoyl-[acyl-carrier protein] + NADP+  (cytosol)
   Genes: fabG [WP_041106083_1] or CL52_RS00650 [WP_043217816_1] or CL52_RS05220 [WP_043218952_1] or CL52_RS09510 [WP_043220160_1] or CL52_RS18380 [WP_043222317_1]

18. 3-hydroxyacyl-[acyl-carrier-protein] dehydratase (n-C12:0), EC 4.2.1.59
   (R)-3-Hydroxydodecanoyl-[acyl-carrier protein] => H2O + Trans-Dodec-2-enoyl-[acyl-carrier protein]  (cytosol)
   Genes: fabA [WP_041105354_1] or fabZ [WP_043221042_1]

19. Enoyl-[acyl-carrier-protein] reductase (NADH) (n-C12:0), EC 2.3.1.-
   H+ + NADH + Trans-Dodec-2-enoyl-[acyl-carrier protein] => Dodecanoyl-ACP (n-C12:0ACP) + NAD+  (cytosol)
   Genes: fabI [WP_043219905_1]

20. 3-oxoacyl-[acyl-carrier-protein] synthase (n-C14:0), EC 2.3.1.86
   Dodecanoyl-ACP (n-C12:0ACP) + H+ + Malonyl-[acyl-carrier protein] => 3-Oxotetradecanoyl-[acyl-carrier protein] + Acyl carrier protein + CO2  (cytosol)
   Genes: fabF [WP_043219408_1] or fabB [WP_043219752_1] or CL52_RS13780 [WP_043221305_1]

21. 3-oxoacyl-[acyl-carrier-protein] reductase (n-C14:0), EC 2.3.1.86
   3-Oxotetradecanoyl-[acyl-carrier protein] + H+ + NADPH <=> (R)-3-Hydroxytetradecanoyl-[acyl-carrier protein] + NADP+  (cytosol)
   Genes: fabG [WP_041106083_1] or CL52_RS00650 [WP_043217816_1] or CL52_RS05220 [WP_043218952_1] or CL52_RS09510 [WP_043220160_1] or CL52_RS18380 [WP_043222317_1]

22. 3-hydroxyacyl-[acyl-carrier-protein] dehydratase (n-C14:0), EC 4.2.1.59
   (R)-3-Hydroxytetradecanoyl-[acyl-carrier protein] => H2O + Trans-Tetradec-2-enoyl-[acyl-carrier protein]  (cytosol)
   Genes: fabA [WP_041105354_1] or fabZ [WP_043221042_1]

23. Enoyl-[acyl-carrier-protein] reductase (NADH) (n-C14:0), EC 2.3.1.-
   H+ + NADH + Trans-Tetradec-2-enoyl-[acyl-carrier protein] => Myristoyl-ACP (n-C14:0ACP) + NAD+  (cytosol)
   Genes: fabI [WP_043219905_1]

24. 3-oxoacyl-[acyl-carrier-protein] synthase (n-C16:0), EC 2.3.1.86
   H+ + Malonyl-[acyl-carrier protein] + Myristoyl-ACP (n-C14:0ACP) => 3-Oxohexadecanoyl-[acyl-carrier protein] + Acyl carrier protein + CO2  (cytosol)
   Genes: fabF [WP_043219408_1] or fabB [WP_043219752_1] or CL52_RS13780 [WP_043221305_1]

25. 3-oxoacyl-[acyl-carrier-protein] reductase (n-C16:0), EC 2.3.1.86
   3-Oxohexadecanoyl-[acyl-carrier protein] + H+ + NADPH <=> R-3-hydroxypalmitoyl-[acyl-carrier protein] + NADP+  (cytosol)
   Genes: fabG [WP_041106083_1] or CL52_RS00650 [WP_043217816_1] or CL52_RS05220 [WP_043218952_1] or CL52_RS09510 [WP_043220160_1] or CL52_RS18380 [WP_043222317_1]

26. 3-hydroxyacyl-[acyl-carrier-protein] dehydratase (n-C16:0), EC 4.2.1.59
   R-3-hydroxypalmitoyl-[acyl-carrier protein] => H2O + Trans-Hexadec-2-enoyl-[acyl-carrier protein]  (cytosol)
   Genes: fabA [WP_041105354_1] or fabZ [WP_043221042_1]

27. Enoyl-[acyl-carrier-protein] reductase (NADH) (n-C16:0), EC 1.3.1.9
   H+ + NADH + Trans-Hexadec-2-enoyl-[acyl-carrier protein] => NAD+ + Palmitoyl-ACP (n-C16:0ACP)  (cytosol)
   Genes: fabI [WP_043219905_1]

28. 3-oxoacyl-[acyl-carrier-protein] synthase (n-C18:0), EC 2.3.1.41
   H+ + Malonyl-[acyl-carrier protein] + Palmitoyl-ACP (n-C16:0ACP) => 3-Oxooctadecanoyl-[acyl-carrier protein] + Acyl carrier protein + CO2  (cytosol)
   Genes: fabB [WP_043219752_1] or CL52_RS13780 [WP_043221305_1]

29. 3-oxoacyl-[acyl-carrier-protein] reductase (n-C18:0), EC 1.1.1.100
   3-Oxooctadecanoyl-[acyl-carrier protein] + H+ + NADPH <=> (R)-3-Hydroxyoctadecanoyl-[acyl-carrier protein] + NADP+  (cytosol)
   Genes: fabG [WP_041106083_1] or CL52_RS00650 [WP_043217816_1] or CL52_RS05220 [WP_043218952_1] or CL52_RS09510 [WP_043220160_1] or CL52_RS18380 [WP_043222317_1]

30. 3-hydroxyacyl-[acyl-carrier-protein] dehydratase (n-C18:0), EC 4.2.1.61
   (R)-3-Hydroxyoctadecanoyl-[acyl-carrier protein] => H2O + Trans-octadec-2-enoyl-[acyl-carrier protein]  (cytosol)
   Genes: fabA [WP_041105354_1] or fabZ [WP_043221042_1]

31. Enoyl-[acyl-carrier-protein] reductase (NADH) (n-C18:0), EC 1.3.1.9
   H+ + NADH + Trans-octadec-2-enoyl-[acyl-carrier protein] => NAD+ + Octadecanoyl-ACP (n-C18:0ACP)  (cytosol)
   Genes: fabI [WP_043219905_1]

32. Enoyl-[acyl-carrier-protein] reductase (NADPH) (n-C18:0), EC 1.3.1.10
   H+ + NADPH + Trans-octadec-2-enoyl-[acyl-carrier protein] => NADP+ + Octadecanoyl-ACP (n-C18:0ACP)  (cytosol)
   Genes: fabI [WP_043219905_1]

33. Acyl-[acyl-carrier-protein] synthetase (n-C14:0), EC 6.2.1.20
   Acyl carrier protein + ATP + Tetradecanoate (n-C14:0) => AMP + Myristoyl-ACP (n-C14:0ACP) + Diphosphate  (cytosol)
   Genes: CL52_RS03700 [WP_043218586_1] or WP_052264571.1

34. Fatty-acyl-ACP hydrolase, EC 3.1.2.14
   H2O + Myristoyl-ACP (n-C14:0ACP) => Acyl carrier protein + H+ + Tetradecanoate (n-C14:0)  (cytosol)
   Genes: CL52_RS15445 [WP_043221633_1]

35. Acyl-[acyl-carrier-protein] synthetase  (n-C14:1), EC 6.2.1.20
   Acyl carrier protein + ATP + Tetradecenoate (n-C14:1) => AMP + Diphosphate + Cis-tetradec-7-enoyl-[acyl-carrier protein] (n-C14:1)  (cytosol)
   Genes: CL52_RS03700 [WP_043218586_1] or WP_052264571.1

36. 3-oxoacyl-[acyl-carrier-protein] synthase (n-C16:1), EC 2.3.1.41
   H+ + Malonyl-[acyl-carrier protein] + Cis-tetradec-7-enoyl-[acyl-carrier protein] (n-C14:1) => 3-oxo-cis-palm-9-eoyl-[acyl-carrier protein] + Acyl carrier protein + CO2  (cytosol)
   Genes: fabB [WP_043219752_1] or CL52_RS13780 [WP_043221305_1]

37. 3-oxoacyl-[acyl-carrier-protein] reductase (n-C16:1), EC 1.1.1.100
   3-oxo-cis-palm-9-eoyl-[acyl-carrier protein] + H+ + NADPH => (R)-3-hydroxy-cis-palm-9-eoyl-[acyl-carrier protein] + NADP+  (cytosol)
   Genes: fabG [WP_041106083_1] or CL52_RS00650 [WP_043217816_1] or CL52_RS05220 [WP_043218952_1] or CL52_RS09510 [WP_043220160_1] or CL52_RS18380 [WP_043222317_1]

38. 3-hydroxyacyl-[acyl-carrier-protein] dehydratase (n-C16:1), EC 4.2.1.61
   (R)-3-hydroxy-cis-palm-9-eoyl-[acyl-carrier protein] => H2O + Trans-3-cis-9-palmitoleoyl-[acyl-carrier protein]  (cytosol)
   Genes: fabA [WP_041105354_1] or fabZ [WP_043221042_1]

39. Enoyl-[acyl-carrier-protein] reductase (NADH) (n-C16:1), EC 1.3.1.9
   H+ + NADH + Trans-3-cis-9-palmitoleoyl-[acyl-carrier protein] => Cis-hexadec-9-enoyl-[acyl-carrier protein] (n-C16:1) + NAD+  (cytosol)
   Genes: fabI [WP_043219905_1]

40. 3-oxoacyl-[acyl-carrier-protein] synthase (n-C18:1), EC 2.3.1.179
   H+ + Cis-hexadec-9-enoyl-[acyl-carrier protein] (n-C16:1) + Malonyl-[acyl-carrier protein] => 3-oxo-cis-vacc-11-enoyl-[acyl-carrier protein] + Acyl carrier protein + CO2  (cytosol)
   Genes: fabB [WP_043219752_1] or CL52_RS13780 [WP_043221305_1]

41. 3-oxoacyl-[acyl-carrier-protein] reductase (n-C18:1), EC 1.1.1.100
   3-oxo-cis-vacc-11-enoyl-[acyl-carrier protein] + H+ + NADPH => (R)-3-hydroxy-cis-vacc-11-enoyl-[acyl-carrier protein] + NADP+  (cytosol)
   Genes: fabG [WP_041106083_1] or CL52_RS00650 [WP_043217816_1] or CL52_RS05220 [WP_043218952_1] or CL52_RS09510 [WP_043220160_1] or CL52_RS18380 [WP_043222317_1]

42. 3-hydroxyacyl-[acyl-carrier-protein] dehydratase (n-C18:1), EC 4.2.1.61
   (R)-3-hydroxy-cis-vacc-11-enoyl-[acyl-carrier protein] => H2O + Trans-3-cis-11-vacceoyl-[acyl-carrier protein]  (cytosol)
   Genes: fabA [WP_041105354_1] or fabZ [WP_043221042_1]

43. Enoyl-[acyl-carrier-protein] reductase (NADH) (n-C18:1), EC 1.3.1.9
   H+ + NADH + Trans-3-cis-11-vacceoyl-[acyl-carrier protein] => NAD+ + Cis-octadec-11-enoyl-[acyl-carrier protein] (n-C18:1)  (cytosol)
   Genes: fabI [WP_043219905_1]

44. Enoyl-[acyl-carrier-protein] reductase (NADPH) (n-C18:1), EC 1.3.1.10
   H+ + NADPH + Trans-3-cis-11-vacceoyl-[acyl-carrier protein] => NADP+ + Cis-octadec-11-enoyl-[acyl-carrier protein] (n-C18:1)  (cytosol)
   Genes: fabI [WP_043219905_1]

45. Acyl-[acyl-carrier-protein] synthetase  (n-C16:0), EC 6.2.1.20
   Acyl carrier protein + ATP + Hexadecanoate (n-C16:0) => AMP + Palmitoyl-ACP (n-C16:0ACP) + Diphosphate  (cytosol)
   Genes: CL52_RS03700 [WP_043218586_1] or WP_052264571.1

46. Fatty-acyl-ACP hydrolase, EC 3.1.2.14
   H2O + Palmitoyl-ACP (n-C16:0ACP) => Acyl carrier protein + H+ + Hexadecanoate (n-C16:0)  (cytosol)
   Genes: CL52_RS15445 [WP_043221633_1]

47. Acyl-[acyl-carrier-protein] synthetase  (n-C16:1)
   Acyl carrier protein + ATP + Hexadecenoate (n-C16:1) => AMP + Cis-hexadec-9-enoyl-[acyl-carrier protein] (n-C16:1) + Diphosphate  (cytosol)
   Genes: CL52_RS03700 [WP_043218586_1] or WP_052264571.1

48. Fatty-acyl-ACP hydrolase, EC 3.1.2.14
   H2O + Cis-hexadec-9-enoyl-[acyl-carrier protein] (n-C16:1) => Acyl carrier protein + H+ + Hexadecenoate (n-C16:1)  (cytosol)
   Genes: CL52_RS15445 [WP_043221633_1]

49. Acyl-[acyl-carrier-protein] synthetase  (n-C18:1)
   Acyl carrier protein + ATP + Octadecenoate (n-C18:1) => AMP + Cis-octadec-11-enoyl-[acyl-carrier protein] (n-C18:1) + Diphosphate  (cytosol)
   Genes: CL52_RS03700 [WP_043218586_1] or WP_052264571.1

50. Acyl-[acyl-carrier-protein] synthetase  (n-C18:0), EC 6.2.1.20
   Acyl carrier protein + ATP + Octadecanoate (n-C18:0) => AMP + Octadecanoyl-ACP (n-C18:0ACP) + Diphosphate  (cytosol)
   Genes: CL52_RS03700 [WP_043218586_1] or WP_052264571.1

51. Acyl-[acyl-carrier-protein] synthetase  (n-C12:0), EC 6.2.1.
   Acyl carrier protein + ATP + Dodecanoate (n-C12:0) => AMP + Dodecanoyl-ACP (n-C12:0ACP) + Diphosphate  (cytosol)
   Genes: CL52_RS03700 [WP_043218586_1] or WP_052264571.1

52. Fatty-acyl-ACP hydrolase, EC 3.1.2.21
   Dodecanoyl-ACP (n-C12:0ACP) + H2O => Acyl carrier protein + Dodecanoate (n-C12:0) + H+  (cytosol)
   Genes: CL52_RS15445 [WP_043221633_1]

53. Acyl-[acyl-carrier-protein] synthetase  (n-C10:0), EC 6.2.1.20
   Acyl carrier protein + ATP + Decanoate (n-C10:0) => AMP + Decanoyl-ACP (n-C10:0ACP) + Diphosphate  (cytosol)
   Genes: CL52_RS03700 [WP_043218586_1] or WP_052264571.1

54. Fatty-acyl-ACP hydrolase, EC 3.1.2.21
   Decanoyl-ACP (n-C10:0ACP) + H2O => Acyl carrier protein + Decanoate (n-C10:0) + H+  (cytosol)
   Genes: CL52_RS15445 [WP_043221633_1]

55. Acyl-[acyl-carrier-protein] synthetase  (n-C8:0), EC 6.2.1.
   Acyl carrier protein + ATP + Octanoate (n-C8:0) => AMP + Octanoyl-ACP (n-C8:0ACP) + Diphosphate  (cytosol)
   Genes: CL52_RS03700 [WP_043218586_1] or WP_052264571.1

56. Fatty-acyl-ACP hydrolase, EC 3.1.2.21
   H2O + Octanoyl-ACP (n-C8:0ACP) => Acyl carrier protein + H+ + Octanoate (n-C8:0)  (cytosol)
   Genes: CL52_RS15445 [WP_043221633_1]

57. Enoyl-[acyl-carrier-protein] reductase (NADPH) (n-C16:1), EC 1.3.1.10
   H+ + NADPH + Trans-3-cis-9-palmitoleoyl-[acyl-carrier protein] => Cis-hexadec-9-enoyl-[acyl-carrier protein] (n-C16:1) + NADP+  (cytosol)
   Genes: fabI [WP_043219905_1]

58. Fatty-acyl-ACP hydrolase, EC 3.1.2.14
   H2O + Cis-tetradec-7-enoyl-[acyl-carrier protein] (n-C14:1) => Acyl carrier protein + H+ + Tetradecenoate (n-C14:1)  (cytosol)
   Genes: CL52_RS15445 [WP_043221633_1]

59. Enoyl-[acyl-carrier-protein] reductase (NADPH) (n-C16:0), EC 1.3.1.10
   H+ + NADPH + Trans-Hexadec-2-enoyl-[acyl-carrier protein] => NADP+ + Palmitoyl-ACP (n-C16:0ACP)  (cytosol)
   Genes: fabI [WP_043219905_1]

60. Enoyl-[acyl-carrier-protein] reductase (NADPH) (n-C14:0), EC 2.3.1.86
   H+ + NADPH + Trans-Tetradec-2-enoyl-[acyl-carrier protein] => Myristoyl-ACP (n-C14:0ACP) + NADP+  (cytosol)
   Genes: fabI [WP_043219905_1]

61. Enoyl-[acyl-carrier-protein] reductase (NADPH) (n-C12:0), EC 2.3.1.86
   H+ + NADPH + Trans-Dodec-2-enoyl-[acyl-carrier protein] => Dodecanoyl-ACP (n-C12:0ACP) + NADP+  (cytosol)
   Genes: fabI [WP_043219905_1]

62. Enoyl-[acyl-carrier-protein] reductase (NADPH) (n-C10:0), EC 2.3.1.86
   H+ + NADPH + Trans-Dec-2-enoyl-[acyl-carrier protein] => Decanoyl-ACP (n-C10:0ACP) + NADP+  (cytosol)
   Genes: fabI [WP_043219905_1]

63. Trans-2-decenoyl-ACP isomerase
   Trans-Dec-2-enoyl-[acyl-carrier protein] <=> Cis-dec-3-enoyl-[acyl-carrier protein] (n-C10:1)  (cytosol)
   Genes: fabA [WP_041105354_1]

64. 3-oxoacyl-[acyl-carrier-protein] synthase (n-C12:1), EC 2.3.1.41
   Cis-dec-3-enoyl-[acyl-carrier protein] (n-C10:1) + H+ + Malonyl-[acyl-carrier protein] => 3-oxo-cis-dodec-5-enoyl-[acyl-carrier protein] + Acyl carrier protein + CO2  (cytosol)
   Genes: fabB [WP_043219752_1] or CL52_RS13780 [WP_043221305_1]

65. 3-oxoacyl-[acyl-carrier-protein] reductase (n-C12:1), EC 1.1.1.100
   3-oxo-cis-dodec-5-enoyl-[acyl-carrier protein] + H+ + NADPH => (R)-3-hydroxy-cis-dodec-5-enoyl-[acyl-carrier protein] + NADP+  (cytosol)
   Genes: fabG [WP_041106083_1] or CL52_RS00650 [WP_043217816_1] or CL52_RS05220 [WP_043218952_1] or CL52_RS09510 [WP_043220160_1] or CL52_RS18380 [WP_043222317_1]

66. 3-hydroxyacyl-[acyl-carrier-protein] dehydratase (n-C12:1), EC 4.2.1.61
   (R)-3-hydroxy-cis-dodec-5-enoyl-[acyl-carrier protein] => H2O + Trans-3-cis-5-dodecenoyl-[acyl-carrier protein]  (cytosol)
   Genes: fabA [WP_041105354_1] or fabZ [WP_043221042_1]

67. Enoyl-[acyl-carrier-protein] reductase (NADH) (n-C12:1), EC 1.3.1.9
   H+ + NADH + Trans-3-cis-5-dodecenoyl-[acyl-carrier protein] => Cis-dodec-5-enoyl-[acyl-carrier protein] (n-C12:1) + NAD+  (cytosol)
   Genes: fabI [WP_043219905_1]

68. 3-oxoacyl-[acyl-carrier-protein] synthase (n-C14:1), EC 2.3.1.41
   Cis-dodec-5-enoyl-[acyl-carrier protein] (n-C12:1) + H+ + Malonyl-[acyl-carrier protein] => 3-oxo-cis-myristol-7-eoyl-[acyl-carrier protein] + Acyl carrier protein + CO2  (cytosol)
   Genes: fabB [WP_043219752_1] or CL52_RS13780 [WP_043221305_1]

69. 3-oxoacyl-[acyl-carrier-protein] reductase (n-C14:1), EC 1.1.1.100
   3-oxo-cis-myristol-7-eoyl-[acyl-carrier protein] + H+ + NADPH => (R)-3-hydroxy-cis-myristol-7-eoyl-[acyl-carrier protein] + NADP+  (cytosol)
   Genes: fabG [WP_041106083_1] or CL52_RS00650 [WP_043217816_1] or CL52_RS05220 [WP_043218952_1] or CL52_RS09510 [WP_043220160_1] or CL52_RS18380 [WP_043222317_1]

70. 3-hydroxyacyl-[acyl-carrier-protein] dehydratase (n-C14:1), EC 4.2.1.61
   (R)-3-hydroxy-cis-myristol-7-eoyl-[acyl-carrier protein] => H2O + Trans-3-cis-7-myristoleoyl-[acyl-carrier protein]  (cytosol)
   Genes: fabA [WP_041105354_1] or fabZ [WP_043221042_1]

71. Enoyl-[acyl-carrier-protein] reductase (NADH) (n-C14:1), EC 1.3.1.9
   H+ + NADH + Trans-3-cis-7-myristoleoyl-[acyl-carrier protein] => NAD+ + Cis-tetradec-7-enoyl-[acyl-carrier protein] (n-C14:1)  (cytosol)
   Genes: fabI [WP_043219905_1]

72. Enoyl-[acyl-carrier-protein] reductase (NADPH) (n-C14:1), EC 1.3.1.10
   H+ + NADPH + Trans-3-cis-7-myristoleoyl-[acyl-carrier protein] => NADP+ + Cis-tetradec-7-enoyl-[acyl-carrier protein] (n-C14:1)  (cytosol)
   Genes: fabI [WP_043219905_1]

73. Enoyl-[acyl-carrier-protein] reductase (NADPH) (n-C12:1), EC 1.3.1.10
   H+ + NADPH + Trans-3-cis-5-dodecenoyl-[acyl-carrier protein] => Cis-dodec-5-enoyl-[acyl-carrier protein] (n-C12:1) + NADP+  (cytosol)
   Genes: fabI [WP_043219905_1]

74. Enoyl-[acyl-carrier-protein] reductase (NADPH) (n-C8:0), EC 2.3.1.86
   H+ + NADPH + Trans-Oct-2-enoyl-[acyl-carrier protein] => NADP+ + Octanoyl-ACP (n-C8:0ACP)  (cytosol)
   Genes: fabI [WP_043219905_1]

75. Enoyl-[acyl-carrier-protein] reductase (NADPH) (n-C6:0), EC 2.3.1.86
   H+ + NADPH + Trans-Hex-2-enoyl-[acyl-carrier protein] => Hexanoyl-ACP (n-C6:0ACP) + NADP+  (cytosol)
   Genes: fabI [WP_043219905_1]

76. Enoyl-[acyl-carrier-protein] reductase (NADPH) (n-C4:0), EC 2.3.1.86
   But-2-enoyl-[acyl-carrier protein] + H+ + NADPH => Butyryl-ACP (n-C4:0ACP) + NADP+  (cytosol)
   Genes: fabI [WP_043219905_1]

77. D-alanine-D-alanine ligase (reversible), EC 6.3.2.4
   2 D-Alanine + ATP <=> ADP + D-Alanyl-D-alanine + H+ + Phosphate  (cytosol)
   Genes: CL52_RS15690 [WP_043221670_1]

78. UDP-N-acetylmuramoyl-L-alanyl-D-glutamyl-meso-2,6-diaminopimeloyl-D-alanyl-D-alanine synthetase, EC 6.3.2.10
   D-Alanyl-D-alanine + ATP + UDP-N-acetylmuramoyl-L-alanyl-D-gamma-glutamyl-meso-2,6-diaminopimelate => ADP + H+ + Phosphate + UDP-N-acetylmuramoyl-L-alanyl-D-glutamyl-meso-2,6-diaminopimeloyl-D-alanyl-D-alanine  (cytosol)
   Genes: CL52_RS15720 [WP_043221676_1]

79. Phospho-N-acetylmuramoyl-pentapeptide-transferase (meso-2,6-diaminopimelate), EC 2.7.8.13
   Undecaprenyl phosphate + UDP-N-acetylmuramoyl-L-alanyl-D-glutamyl-meso-2,6-diaminopimeloyl-D-alanyl-D-alanine => Undecaprenyl-diphospho-N-acetylmuramoyl-L-alanyl-D-glutamyl-meso-2,6-diaminopimeloyl-D-alanyl-D-alanine + UMP  (cytosol)
   Genes: mraY [WP_041104036_1]

80. UDP-N-acetylglucosamine-N-acetylmuramyl-(pentapeptide)pyrophosphoryl-undecaprenol N-acetylglucosamine transferase, EC 2.4.1.227
   UDP-N-acetyl-D-glucosamine + Undecaprenyl-diphospho-N-acetylmuramoyl-L-alanyl-D-glutamyl-meso-2,6-diaminopimeloyl-D-alanyl-D-alanine => H+ + Undecaprenyl-diphospho-N-acetylmuramoyl-(N-acetylglucosamine)-L-ala-D-glu-meso-2,6-diaminopimeloyl-D-ala-D-ala + UDP  (cytosol)
   Genes: murG [WP_043221674_1]

81. Ethanolamine ammonia-lyase, EC 4.3.1.7
   Ethanolamine => Acetaldehyde + Ammonium  (cytosol)
   Genes: eutC [WP_043218485_1] and CL52_RS03260 [WP_043218488_1]

82. Fatty-acid-CoA ligase (decanoate transport via vectoral Co-A coupling)
   ATP [cytosol] + CoA [cytosol] + Decanoate (n-C10:0) [periplasm] + H+ [periplasm] => AMP [cytosol] + Decanoyl-CoA (n-C10:0CoA) [cytosol] + H+ [cytosol] + Diphosphate [cytosol]
   Genes: CL52_RS03700 [WP_043218586_1] or fadD1 [WP_043221403_1] or fadD2 [WP_043221405_1] or CL52_RS15540 [WP_043221648_1]

83. Fatty-acid-CoA thioesterase (decanoate), EC 3.1.2.2
   Decanoyl-CoA (n-C10:0CoA) + H2O => CoA + Decanoate (n-C10:0) + H+  (cytosol)
   Genes: tesB [WP_041103683_1]

84. Fatty-acid-CoA ligase (dodecanoate transport via vectoral Co-A coupling)
   ATP [cytosol] + CoA [cytosol] + Dodecanoate (n-C12:0) [periplasm] + H+ [periplasm] => AMP [cytosol] + Dodecanoyl-CoA (n-C12:0CoA) [cytosol] + H+ [cytosol] + Diphosphate [cytosol]
   Genes: CL52_RS03700 [WP_043218586_1] or fadD1 [WP_043221403_1] or fadD2 [WP_043221405_1] or CL52_RS15540 [WP_043221648_1]

85. Fatty-acid-CoA thioesterase (dodecanoate), EC 3.1.2.2
   Dodecanoyl-CoA (n-C12:0CoA) + H2O => CoA + Dodecanoate (n-C12:0) + H+  (cytosol)
   Genes: tesB [WP_041103683_1]

86. Fatty-acid-CoA ligase (tetradecanoate transport via vectoral Co-A coupling)
   ATP [cytosol] + CoA [cytosol] + H+ [periplasm] + Tetradecanoate (n-C14:0) [periplasm] => AMP [cytosol] + H+ [cytosol] + Diphosphate [cytosol] + Tetradecanoyl-CoA (n-C14:0CoA) [cytosol]
   Genes: CL52_RS03700 [WP_043218586_1] or fadD1 [WP_043221403_1] or fadD2 [WP_043221405_1] or CL52_RS15540 [WP_043221648_1]

87. Fatty-acid-CoA thioesterase (tetradecanoate), EC 3.1.2.2
   H2O + Tetradecanoyl-CoA (n-C14:0CoA) => CoA + H+ + Tetradecanoate (n-C14:0)  (cytosol)
   Genes: tesB [WP_041103683_1] or CL52_RS16980 [WP_043221990_1]

88. Fatty-acid-CoA ligase (tetradecenoate transport via vectoral Co-A coupling)
   ATP [cytosol] + CoA [cytosol] + H+ [periplasm] + Tetradecenoate (n-C14:1) [periplasm] => AMP [cytosol] + H+ [cytosol] + Diphosphate [cytosol] + Tetradecenoyl-CoA (n-C14:1CoA) [cytosol]
   Genes: CL52_RS03700 [WP_043218586_1] or CL52_RS15540 [WP_043221648_1]

89. Fatty-acid-CoA thioesterase (tetradecenoate)
   H2O + Tetradecenoyl-CoA (n-C14:1CoA) => CoA + H+ + Tetradecenoate (n-C14:1)  (cytosol)
   Genes: tesB [WP_041103683_1]

90. Fatty-acid-CoA ligase (hexadecanoate transport via vectoral Co-A coupling)
   ATP [cytosol] + CoA [cytosol] + H+ [periplasm] + Hexadecanoate (n-C16:0) [periplasm] => AMP [cytosol] + H+ [cytosol] + Palmitoyl-CoA (n-C16:0CoA) [cytosol] + Diphosphate [cytosol]
   Genes: CL52_RS03700 [WP_043218586_1] or fadD1 [WP_043221403_1] or fadD2 [WP_043221405_1] or CL52_RS15540 [WP_043221648_1]

91. Fatty-acid-CoA thioesterase (hexadecanoate), EC 3.1.2.22
   H2O + Palmitoyl-CoA (n-C16:0CoA) => CoA + H+ + Hexadecanoate (n-C16:0)  (cytosol)
   Genes: tesB [WP_041103683_1] or CL52_RS16980 [WP_043221990_1]

92. Fatty-acid-CoA ligase (hexadecenoate transport via vectoral Co-A coupling)
   ATP [cytosol] + CoA [cytosol] + H+ [periplasm] + Hexadecenoate (n-C16:1) [periplasm] => AMP [cytosol] + H+ [cytosol] + Hexadecenoyl-CoA (n-C16:1CoA) [cytosol] + Diphosphate [cytosol]
   Genes: CL52_RS03700 [WP_043218586_1] or CL52_RS15540 [WP_043221648_1]

93. Fatty-acid-CoA thioesterase (hexadecenoate)
   H2O + Hexadecenoyl-CoA (n-C16:1CoA) => CoA + H+ + Hexadecenoate (n-C16:1)  (cytosol)
   Genes: tesB [WP_041103683_1] or CL52_RS16980 [WP_043221990_1]

94. Fatty-acid-CoA ligase (octadecanoate transport via vectoral Co-A coupling)
   ATP [cytosol] + CoA [cytosol] + H+ [periplasm] + Octadecanoate (n-C18:0) [periplasm] => AMP [cytosol] + H+ [cytosol] + Diphosphate [cytosol] + Stearoyl-CoA (n-C18:0CoA) [cytosol]
   Genes: CL52_RS03700 [WP_043218586_1] or CL52_RS15540 [WP_043221648_1]

95. Fatty-acid-CoA thioesterase (octadecanoate), EC 3.1.2.2
   H2O + Stearoyl-CoA (n-C18:0CoA) => CoA + H+ + Octadecanoate (n-C18:0)  (cytosol)
   Genes: tesB [WP_041103683_1]

96. Fatty-acid-CoA ligase (octadecenoate transport via vectoral Co-A coupling)
   ATP [cytosol] + CoA [cytosol] + H+ [periplasm] + Octadecenoate (n-C18:1) [periplasm] => AMP [cytosol] + H+ [cytosol] + Octadecenoyl-CoA (n-C18:1CoA) [cytosol] + Diphosphate [cytosol]
   Genes: CL52_RS03700 [WP_043218586_1] or CL52_RS15540 [WP_043221648_1]

97. Fatty-acid-CoA thioesterase (octadecenoate)
   H2O + Octadecenoyl-CoA (n-C18:1CoA) => CoA + H+ + Octadecenoate (n-C18:1)  (cytosol)
   Genes: tesB [WP_041103683_1]

98. Fatty-acid-CoA ligase (hexanoate transport via vectoral Co-A coupling)
   ATP [cytosol] + CoA [cytosol] + H+ [periplasm] + Hexanoate (n-C6:0) [periplasm] => AMP [cytosol] + H+ [cytosol] + Hexanoyl-CoA (n-C6:0CoA) [cytosol] + Diphosphate [cytosol]
   Genes: CL52_RS03700 [WP_043218586_1] or fadD1 [WP_043221403_1] or fadD2 [WP_043221405_1] or CL52_RS15540 [WP_043221648_1]

99. Fatty-acid-CoA thioesterase (hexanoate)
   H2O + Hexanoyl-CoA (n-C6:0CoA) => CoA + H+ + Hexanoate (n-C6:0)  (cytosol)
   Genes: tesB [WP_041103683_1]

100. Fatty-acid-CoA ligase (octanoate transport via vectoral Co-A coupling)
   ATP [cytosol] + CoA [cytosol] + H+ [periplasm] + Octanoate (n-C8:0) [periplasm] => AMP [cytosol] + H+ [cytosol] + Octanoyl-CoA (n-C8:0CoA) [cytosol] + Diphosphate [cytosol]
   Genes: CL52_RS03700 [WP_043218586_1] or fadD1 [WP_043221403_1] or fadD2 [WP_043221405_1] or CL52_RS15540 [WP_043221648_1]

101. Fatty-acid-CoA thioesterase (octanoate)
   H2O + Octanoyl-CoA (n-C8:0CoA) => CoA + H+ + Octanoate (n-C8:0)  (cytosol)
   Genes: tesB [WP_041103683_1]

102. Glucosamine-1-phosphate N-acetyltransferase, EC 2.3.1.157
   Acetyl-CoA + D-Glucosamine 1-phosphate => N-Acetyl-D-glucosamine 1-phosphate + CoA + H+  (cytosol)
   Genes: glmU [WP_043222806_1]

103. UDP-N-acetylglucosamine diphosphorylase, EC 2.7.7.23
   N-Acetyl-D-glucosamine 1-phosphate + H+ + UTP => Diphosphate + UDP-N-acetyl-D-glucosamine  (cytosol)
   Genes: glmU [WP_043222806_1]

104. UDP-N-acetylglucosamine 1-carboxyvinyltransferase, EC 2.5.1.7
   Phosphoenolpyruvate + UDP-N-acetyl-D-glucosamine => Phosphate + UDP-N-acetyl-3-O-(1-carboxyvinyl)-D-glucosamine  (cytosol)
   Genes: murA [WP_041103972_1]

105. UDP-N-acetylenolpyruvoylglucosamine reductase, EC 1.3.1.98
   H+ + NADPH + UDP-N-acetyl-3-O-(1-carboxyvinyl)-D-glucosamine => NADP+ + UDP-N-acetylmuramate  (cytosol)
   Genes: murB [WP_043219387_1]

106. UDP-N-acetylmuramoyl-L-alanine synthetase, EC 6.3.2.8
   L-Alanine + ATP + UDP-N-acetylmuramate => ADP + H+ + Phosphate + UDP-N-acetylmuramoyl-L-alanine  (cytosol)
   Genes: murC [WP_052264581_1]

107. UDP-N-acetylmuramoyl-L-alanyl-D-glutamate synthetase, EC 6.3.2.9
   ATP + D-Glutamate + UDP-N-acetylmuramoyl-L-alanine => ADP + H+ + Phosphate + UDP-N-acetylmuramoyl-L-alanyl-D-glutamate  (cytosol)
   Genes: murD [WP_043223257_1]

108. UDP-N-acetylmuramoyl-L-alanyl-D-glutamyl-meso-2,6-diaminopimelate synthetase, EC 6.3.2.13
   Meso-2,6-Diaminoheptanedioate + ATP + UDP-N-acetylmuramoyl-L-alanyl-D-glutamate => ADP + H+ + Phosphate + UDP-N-acetylmuramoyl-L-alanyl-D-gamma-glutamyl-meso-2,6-diaminopimelate  (cytosol)
   Genes: CL52_RS15725 [WP_043221678_1]

109. Alpha-D-glucose cytidylyltransferase, EC 2.7.7.33
   CTP + D-Glucose 1-phosphate + H+ <=> Diphosphate + CDP-glucose  (cytosol)

110. CDP glucose 4 6 dehydratase, EC 4.2.1.45
   CDP-glucose => H2O + CDP-4-dehydro-6-deoxy-D-glucose  (cytosol)

111. CDP 4 dehydro 6 deoxyglucose reductase
   H+ + NADH + CDP-4-dehydro-6-deoxy-D-glucose => H2O + NAD+ + CDP-4-dehydro-3-6-dideoxy-D-glucose  (cytosol)

112. CDP abequose synthase
   H+ + NADH + CDP-4-dehydro-3-6-dideoxy-D-glucose => NAD+ + CDP-abequose  (cytosol)

113. Abequosyl transferase
   CDP-abequose + Undecaprenyl diphosphate galactose-rhamnose-mannose => CDP + H+ + Undecaprenyl diphosphate galactose-rhamnose-mannose-abequose  (cytosol)

114. O-antigen Acetyl-Transferase
   Acetyl-CoA + Undecaprenyl diphosphate galactose-rhamnose-mannose-abequose => CoA + Undecaprenyl diphosphate galactose-rhamnose-mannose-abequose-acetyl  (cytosol)

115. Glucose-1-phosphate thymidylyltransferase, EC 2.7.7.24
   DTTP + D-Glucose 1-phosphate + H+ => DTDPglucose + Diphosphate  (cytosol)
   Genes: CL52_RS10545 [WP_043220430_1] or rfbA [WP_043222708_1]

116. DTDPglucose 4,6-dehydratase, EC 4.2.1.46
   DTDPglucose => DTDP-4-dehydro-6-deoxy-D-glucose + H2O  (cytosol)
   Genes: rfbB [WP_041109006_1] or CL52_RS10540 [WP_043220428_1] or CL52_RS10505 [WP_074519884_1]

117. DTDP-4-dehydrorhamnose 3,5-epimerase, EC 5.1.3.13
   DTDP-4-dehydro-6-deoxy-D-glucose => DTDP-4-dehydro-6-deoxy-L-mannose  (cytosol)
   Genes: rfbC [WP_041109010_1]

118. DTDP-4-dehydrorhamnose reductase, EC 1.1.1.133
   DTDP-4-dehydro-6-deoxy-L-mannose + H+ + NADPH => DTDP-L-rhamnose + NADP+  (cytosol)
   Genes: rfbD [WP_041109012_1] or rfbD [WP_043218795_1] or rfbD [WP_043220787_1]

119. Rhamnosyl transferase
   DTDP-L-rhamnose + Undecaprenyl diphosphate galactose => DTDP + H+ + Undecaprenyl diphosphate galactose-rhamnose  (cytosol)

120. Mannosyl transferase
   GDP-D-mannose + Undecaprenyl diphosphate galactose-rhamnose => GDP + H+ + Undecaprenyl diphosphate galactose-rhamnose-mannose  (cytosol)

121. UTP-glucose-1-phosphate uridylyltransferase (irreversible), EC 2.7.7.9
   D-Glucose 1-phosphate + H+ + UTP => Diphosphate + UDPglucose  (cytosol)
   Genes: galU [WP_041105686_1]

122. Glutamine-fructose-6-phosphate transaminase, EC 2.6.1.16
   D-Fructose 6-phosphate + L-Glutamine => D-Glucosamine 6-phosphate + L-Glutamate  (cytosol)
   Genes: glmS [WP_043222802_1]

123. Phosphoglucosamine mutase, EC 5.4.2.10
   D-Glucosamine 1-phosphate <=> D-Glucosamine 6-phosphate  (cytosol)
   Genes: pgm [WP_043217709_1] or glmM [WP_043218758_1]

124. Glutamate racemase, EC 5.1.1.3
   D-Glutamate <=> L-Glutamate  (cytosol)
   Genes: murI [WP_043218921_1]

125. Undecaprenyl-diphosphatase
   H2O + Undecaprenyl diphosphate => H+ + Phosphate + Undecaprenyl phosphate  (cytosol)
   Genes: CL52_RS09135 [WP_043220038_1]

126. Undecaprenol-phosphate galactosephosphotransferase
   2 H+ + Undecaprenyl phosphate + UDPgalactose => UMP + Undecaprenyl diphosphate galactose  (cytosol)

127. GDP-mannose phyrophosphatase, EC 3.6.1.21
   GDP-D-mannose + H2O => GMP + 2 H+ + D-Mannose 1-phosphate  (cytosol)

128. Mannose-1-phosphate guanylyltransferase (GDP), EC 2.7.7.22
   GDP + H+ + D-Mannose 1-phosphate => GDP-D-mannose + Phosphate  (cytosol)
   Genes: CL52_RS15320 [WP_041104227_1] or murU [WP_043218401_1]